# DNA damage response > nonhomologous end-joining (NHEJ) repair > Ku70-Ku80 helicase complex > component KU70

Organism: Allium sativum
Source: MapMan bin assignment (PLAZA 5.0)

Genes assigned to this bin (1):
- Asa7G02543

Identifier: 14.4.1.1
Parent bin: DNA damage response > nonhomologous end-joining (NHEJ) repair > Ku70-Ku80 helicase complex
